Protein sumoylation in Bos indicus

Class: Protein modification. Proteins placed by automatic annotation (unreviewed entries).

Other members. Genes: PIAS3 (A0A6P5B5W0), PIAS4 (A0A6P5C322), PIAS1 (A0A6P5CDG7), UBA2 (A0A6P5DBW7), PIAS2 (A0A6P5DV12)
